# Fatty acid degradation - Mycobacterium heckeshornense
KEGG pathway mhek00071
Organism: Mycobacterium heckeshornense (Prokaryotes > Bacteria > Actinomycetota > Mycobacterium)
Genes are placed on KEGG's reference pathway by orthology. The organism may not use every step.
Class: Metabolism > Lipid metabolism

[beta-Oxidation (module M00087, complete in this genome)]
1) Palmitoyl-CoA => trans-Hexadec-2-enoyl-CoA. Palmitoyl-CoA + FAD <=> trans-Hexadec-2-enoyl-CoA + FADH2 (R01279, EC 1.3.3.6, 1.3.8.7, 1.3.8.8). Catalysed by acyl-CoA oxidase: JMUB5695_02028; acyl-CoA dehydrogenase: fadE2 (JMUB5695_04586), JMUB5695_04663, JMUB5695_00255, JMUB5695_00614, JMUB5695_00752, JMUB5695_00783, acd_3 (JMUB5695_00849), JMUB5695_00992, JMUB5695_00997, fadE13 (JMUB5695_01199), fadE23 (JMUB5695_03485), JMUB5695_03498; long-chain-acyl-CoA dehydrogenase: JMUB5695_00896, fadE20 (JMUB5695_03147), JMUB5695_04297.
2) trans-Hexadec-2-enoyl-CoA <=> (S)-3-Hydroxyhexadecanoyl-CoA. (S)-3-Hydroxyhexadecanoyl-CoA <=> trans-Hexadec-2-enoyl-CoA + H2O (R04738, EC 4.2.1.17). Catalysed by enoyl-CoA hydratase: echA8_2 (JMUB5695_01309), echA14 (JMUB5695_01857), echA12 (JMUB5695_02794), JMUB5695_03415; 3-hydroxyacyl-CoA dehydrogenase / enoyl-CoA hydratase / 3-hydroxybutyryl-CoA epimerase: fadJ (JMUB5695_01071).
3) (S)-3-Hydroxyhexadecanoyl-CoA <=> 3-Oxopalmitoyl-CoA. (S)-3-Hydroxyhexadecanoyl-CoA + NAD+ <=> 3-Oxopalmitoyl-CoA + NADH + H+ (R04737, EC 1.1.1.35). Catalysed by 3-hydroxyacyl-CoA dehydrogenase / enoyl-CoA hydratase / 3-hydroxybutyryl-CoA epimerase: fadJ.
4) 3-Oxopalmitoyl-CoA <=> Tetradecanoyl-CoA + Acetyl-CoA. Tetradecanoyl-CoA + Acetyl-CoA <=> CoA + 3-Oxopalmitoyl-CoA (R03991, EC 2.3.1.16). Catalysed by acetyl-CoA acyltransferase: atoB_2 (JMUB5695_00945), JMUB5695_00893, JMUB5695_00996, JMUB5695_01386, ltp1 (JMUB5695_03212).
5) Tetradecanoyl-CoA => trans-Tetradec-2-enoyl-CoA. Tetradecanoyl-CoA + FAD <=> trans-Tetradec-2-enoyl-CoA + FADH2 (R03990, EC 1.3.3.6, 1.3.8.7, 1.3.8.8). Catalysed by acyl-CoA oxidase: JMUB5695_02028; acyl-CoA dehydrogenase: fadE2, JMUB5695_04663, JMUB5695_00255, JMUB5695_00614, JMUB5695_00752, JMUB5695_00783, acd_3, JMUB5695_00992, JMUB5695_00997, fadE13, fadE23, JMUB5695_03498; long-chain-acyl-CoA dehydrogenase: JMUB5695_00896, fadE20, JMUB5695_04297.
6) trans-Tetradec-2-enoyl-CoA <=> (S)-3-Hydroxytetradecanoyl-CoA. (S)-3-Hydroxytetradecanoyl-CoA <=> trans-Tetradec-2-enoyl-CoA + H2O (R04740, EC 4.2.1.17). Catalysed by enoyl-CoA hydratase: echA8_2, echA14, echA12, JMUB5695_03415; 3-hydroxyacyl-CoA dehydrogenase / enoyl-CoA hydratase / 3-hydroxybutyryl-CoA epimerase: fadJ.
7) (S)-3-Hydroxytetradecanoyl-CoA <=> 3-Oxotetradecanoyl-CoA. (S)-3-Hydroxytetradecanoyl-CoA + NAD+ <=> 3-Oxotetradecanoyl-CoA + NADH (R04739, EC 1.1.1.35). Catalysed by 3-hydroxyacyl-CoA dehydrogenase / enoyl-CoA hydratase / 3-hydroxybutyryl-CoA epimerase: fadJ.
8) 3-Oxotetradecanoyl-CoA <=> Lauroyl-CoA + Acetyl-CoA. Lauroyl-CoA + Acetyl-CoA <=> CoA + 3-Oxotetradecanoyl-CoA (R03858, EC 2.3.1.16). Catalysed by acetyl-CoA acyltransferase: atoB_2, JMUB5695_00893, JMUB5695_00996, JMUB5695_01386, ltp1.
9) Lauroyl-CoA => 2-trans-Dodecenoyl-CoA. Lauroyl-CoA + FAD <=> 2-trans-Dodecenoyl-CoA + FADH2 (R03857, EC 1.3.3.6, 1.3.8.7, 1.3.8.8). Catalysed by acyl-CoA oxidase: JMUB5695_02028; acyl-CoA dehydrogenase: fadE2, JMUB5695_04663, JMUB5695_00255, JMUB5695_00614, JMUB5695_00752, JMUB5695_00783, acd_3, JMUB5695_00992, JMUB5695_00997, fadE13, fadE23, JMUB5695_03498; long-chain-acyl-CoA dehydrogenase: JMUB5695_00896, fadE20, JMUB5695_04297.
10) 2-trans-Dodecenoyl-CoA <=> (S)-3-Hydroxydodecanoyl-CoA. (S)-3-Hydroxydodecanoyl-CoA <=> 2-trans-Dodecenoyl-CoA + H2O (R04170, EC 4.2.1.17). Catalysed by enoyl-CoA hydratase: echA8_2, echA14, echA12, JMUB5695_03415; 3-hydroxyacyl-CoA dehydrogenase / enoyl-CoA hydratase / 3-hydroxybutyryl-CoA epimerase: fadJ.
11) (S)-3-Hydroxydodecanoyl-CoA <=> 3-Oxododecanoyl-CoA. (S)-3-Hydroxydodecanoyl-CoA + NAD+ <=> 3-Oxododecanoyl-CoA + NADH + H+ (R04741, EC 1.1.1.35). Catalysed by 3-hydroxyacyl-CoA dehydrogenase / enoyl-CoA hydratase / 3-hydroxybutyryl-CoA epimerase: fadJ.
12) 3-Oxododecanoyl-CoA <=> Decanoyl-CoA + Acetyl-CoA. Decanoyl-CoA + Acetyl-CoA <=> CoA + 3-Oxododecanoyl-CoA (R04742, EC 2.3.1.16). Catalysed by acetyl-CoA acyltransferase: atoB_2, JMUB5695_00893, JMUB5695_00996, JMUB5695_01386, ltp1.
13) Decanoyl-CoA => trans-Dec-2-enoyl-CoA. Decanoyl-CoA + FAD <=> trans-Dec-2-enoyl-CoA + FADH2 (R04754, EC 1.3.3.6, 1.3.8.7, 1.3.8.8). Catalysed by acyl-CoA oxidase: JMUB5695_02028; acyl-CoA dehydrogenase: fadE2, JMUB5695_04663, JMUB5695_00255, JMUB5695_00614, JMUB5695_00752, JMUB5695_00783, acd_3, JMUB5695_00992, JMUB5695_00997, fadE13, fadE23, JMUB5695_03498; long-chain-acyl-CoA dehydrogenase: JMUB5695_00896, fadE20, JMUB5695_04297.
14) trans-Dec-2-enoyl-CoA <=> (S)-Hydroxydecanoyl-CoA. (S)-Hydroxydecanoyl-CoA <=> trans-Dec-2-enoyl-CoA + H2O (R04744, EC 4.2.1.17). Catalysed by enoyl-CoA hydratase: echA8_2, echA14, echA12, JMUB5695_03415; 3-hydroxyacyl-CoA dehydrogenase / enoyl-CoA hydratase / 3-hydroxybutyryl-CoA epimerase: fadJ.
15) (S)-Hydroxydecanoyl-CoA <=> 3-Oxodecanoyl-CoA. Reaction R04743. No gene is listed for this step.
16) 3-Oxodecanoyl-CoA <=> Octanoyl-CoA + Acetyl-CoA. Octanoyl-CoA + Acetyl-CoA <=> CoA + 3-Oxodecanoyl-CoA (R03778, EC 2.3.1.16). Catalysed by acetyl-CoA acyltransferase: atoB_2, JMUB5695_00893, JMUB5695_00996, JMUB5695_01386, ltp1.
17) Octanoyl-CoA => trans-Oct-2-enoyl-CoA. Octanoyl-CoA + FAD <=> trans-Oct-2-enoyl-CoA + FADH2 (R03777, EC 1.3.3.6, 1.3.8.7, 1.3.8.8). Catalysed by acyl-CoA oxidase: JMUB5695_02028; acyl-CoA dehydrogenase: fadE2, JMUB5695_04663, JMUB5695_00255, JMUB5695_00614, JMUB5695_00752, JMUB5695_00783, acd_3, JMUB5695_00992, JMUB5695_00997, fadE13, fadE23, JMUB5695_03498; long-chain-acyl-CoA dehydrogenase: JMUB5695_00896, fadE20, JMUB5695_04297.
18) trans-Oct-2-enoyl-CoA <=> (S)-3-Hydroxyoctanoyl-CoA. (S)-3-Hydroxyoctanoyl-CoA <=> trans-Oct-2-enoyl-CoA + H2O (R04746, EC 4.2.1.17). Catalysed by enoyl-CoA hydratase: echA8_2, echA14, echA12, JMUB5695_03415; 3-hydroxyacyl-CoA dehydrogenase / enoyl-CoA hydratase / 3-hydroxybutyryl-CoA epimerase: fadJ.
19) (S)-3-Hydroxyoctanoyl-CoA <=> 3-Oxooctanoyl-CoA. (S)-3-Hydroxyoctanoyl-CoA + NAD+ <=> 3-Oxooctanoyl-CoA + NADH + H+ (R04745, EC 1.1.1.35). Catalysed by 3-hydroxyacyl-CoA dehydrogenase / enoyl-CoA hydratase / 3-hydroxybutyryl-CoA epimerase: fadJ.
20) 3-Oxooctanoyl-CoA <=> Hexanoyl-CoA + Acetyl-CoA. Hexanoyl-CoA + Acetyl-CoA <=> CoA + 3-Oxooctanoyl-CoA (R04747, EC 2.3.1.16). Catalysed by acetyl-CoA acyltransferase: atoB_2, JMUB5695_00893, JMUB5695_00996, JMUB5695_01386, ltp1.
21) Hexanoyl-CoA => trans-Hex-2-enoyl-CoA. Hexanoyl-CoA + FAD <=> trans-Hex-2-enoyl-CoA + FADH2 (R04751, EC 1.3.3.6, 1.3.8.7, 1.3.8.8). Catalysed by acyl-CoA oxidase: JMUB5695_02028; acyl-CoA dehydrogenase: fadE2, JMUB5695_04663, JMUB5695_00255, JMUB5695_00614, JMUB5695_00752, JMUB5695_00783, acd_3, JMUB5695_00992, JMUB5695_00997, fadE13, fadE23, JMUB5695_03498; long-chain-acyl-CoA dehydrogenase: JMUB5695_00896, fadE20, JMUB5695_04297.
22) trans-Hex-2-enoyl-CoA <=> (S)-Hydroxyhexanoyl-CoA. (S)-Hydroxyhexanoyl-CoA <=> trans-Hex-2-enoyl-CoA + H2O (R04749, EC 4.2.1.17). Catalysed by enoyl-CoA hydratase: echA8_2, echA14, echA12, JMUB5695_03415; 3-hydroxyacyl-CoA dehydrogenase / enoyl-CoA hydratase / 3-hydroxybutyryl-CoA epimerase: fadJ.
23) (S)-Hydroxyhexanoyl-CoA <=> 3-Oxohexanoyl-CoA. (S)-Hydroxyhexanoyl-CoA + NAD+ <=> 3-Oxohexanoyl-CoA + NADH + H+ (R04748, EC 1.1.1.35). Catalysed by 3-hydroxyacyl-CoA dehydrogenase / enoyl-CoA hydratase / 3-hydroxybutyryl-CoA epimerase: fadJ.
24) 3-Oxohexanoyl-CoA <=> Butanoyl-CoA + Acetyl-CoA. Acetyl-CoA + Butanoyl-CoA <=> CoA + 3-Oxohexanoyl-CoA (R01177, EC 2.3.1.16, 2.3.1.9). Catalysed by acetyl-CoA C-acetyltransferase: fadA2 (JMUB5695_04463), JMUB5695_00480, fadA5_1 (JMUB5695_00502), ltp3 (JMUB5695_00523), JMUB5695_00612, atoB_1 (JMUB5695_00677), fadA5_2 (JMUB5695_00704), fadI (JMUB5695_00756), JMUB5695_00784, fadA_1 (JMUB5695_01070), JMUB5695_01186, fadA5_3 (JMUB5695_01251), fadA3 (JMUB5695_01312), fadA4 (JMUB5695_01718), JMUB5695_01747, JMUB5695_02447; acetyl-CoA acyltransferase: atoB_2, JMUB5695_00893, JMUB5695_00996, JMUB5695_01386, ltp1.
25) Butanoyl-CoA => Crotonoyl-CoA. Butanoyl-CoA + FAD <=> FADH2 + Crotonoyl-CoA (R01175, EC 1.3.3.6, 1.3.8.7). Catalysed by acyl-CoA oxidase: JMUB5695_02028; acyl-CoA dehydrogenase: fadE2, JMUB5695_04663, JMUB5695_00255, JMUB5695_00614, JMUB5695_00752, JMUB5695_00783, acd_3, JMUB5695_00992, JMUB5695_00997, fadE13, fadE23, JMUB5695_03498.
26) Crotonoyl-CoA <=> (S)-3-Hydroxybutanoyl-CoA. (S)-3-Hydroxybutanoyl-CoA <=> Crotonoyl-CoA + H2O (R03026, EC 4.2.1.17). Catalysed by enoyl-CoA hydratase: echA8_2, echA14, echA12, JMUB5695_03415; 3-hydroxyacyl-CoA dehydrogenase / enoyl-CoA hydratase / 3-hydroxybutyryl-CoA epimerase: fadJ.
27) (S)-3-Hydroxybutanoyl-CoA <=> Acetoacetyl-CoA. (S)-3-Hydroxybutanoyl-CoA + NAD+ <=> Acetoacetyl-CoA + NADH + H+ (R01975, EC 1.1.1.35). Catalysed by 3-hydroxyacyl-CoA dehydrogenase / enoyl-CoA hydratase / 3-hydroxybutyryl-CoA epimerase: fadJ.
28) Acetoacetyl-CoA <=> Acetyl-CoA. 2 Acetyl-CoA <=> CoA + Acetoacetyl-CoA (R00238, EC 2.3.1.16, 2.3.1.9). Catalysed by acetyl-CoA C-acetyltransferase: fadA2, JMUB5695_00480, fadA5_1, ltp3, JMUB5695_00612, atoB_1, fadA5_2, fadI, JMUB5695_00784, fadA_1, JMUB5695_01186, fadA5_3, fadA3, fadA4, JMUB5695_01747, JMUB5695_02447; acetyl-CoA acyltransferase: atoB_2, JMUB5695_00893, JMUB5695_00996, JMUB5695_01386, ltp1.

[Further reactions]
* Hexadecanoic acid <=> Palmitoyl-CoA. ATP + Hexadecanoic acid + CoA <=> AMP + Palmitoyl-CoA + Diphosphate (R01280, EC 6.2.1.3). Catalysed by long-chain-fatty-acid---CoA ligase: JMUB5695_00892, JMUB5695_02474, JMUB5695_00841, JMUB5695_01455, fadD15 (JMUB5695_02170), JMUB5695_02452.
* (S)-3-Hydroxybutanoyl-CoA <=> (R)-3-Hydroxybutanoyl-CoA (R03276, EC 5.1.2.3). Catalysed by 3-hydroxyacyl-CoA dehydrogenase / enoyl-CoA hydratase / 3-hydroxybutyryl-CoA epimerase: fadJ.
* Glutaryl-CoA => Crotonoyl-CoA. Glutaryl-CoA + FAD <=> FADH2 + Crotonoyl-CoA + CO2 (R02487, EC 1.3.8.6). Catalysed by glutaryl-CoA dehydrogenase: fadE7 (JMUB5695_04296).
* Primary alcohol <=> Aldehyde. Primary alcohol + NAD+ <=> Aldehyde + NADH + H+ (R00623, EC 1.1.1.1). Catalysed by alcohol dehydrogenase: JMUB5695_02406, adh (JMUB5695_02766); S-(hydroxymethyl)glutathione dehydrogenase / alcohol dehydrogenase: adhB (JMUB5695_00596), JMUB5695_02108; alcohol dehydrogenase, propanol-preferring: adhA (JMUB5695_02450).
* Aldehyde <=> Fatty acid. Aldehyde + NAD+ + H2O <=> Fatty acid + NADH + H+ (R00631, EC 1.2.1.3). Catalysed by aldehyde dehydrogenase (NAD+): JMUB5695_04486, JMUB5695_04590, JMUB5695_04640, aldA_1 (JMUB5695_00604), JMUB5695_00739, JMUB5695_00763, JMUB5695_00811, JMUB5695_00877, JMUB5695_01026, aldA_2 (JMUB5695_01447), JMUB5695_01829, JMUB5695_03530.
* Fatty acid => omega-Hydroxy fatty acid. Fatty acid + Oxygen + 2 Reduced rubredoxin + 2 H+ <=> omega-Hydroxy fatty acid + 2 Oxidized rubredoxin + H2O (R01347, EC 1.14.15.3). Catalysed by alkane 1-monooxygenase: JMUB5695_03645.
* Oxidized rubredoxin => Reduced rubredoxin. 2 Reduced rubredoxin + NAD+ + H+ <=> 2 Oxidized rubredoxin + NADH (R02000, EC 1.18.1.3). Catalysed by 3-phenylpropionate/trans-cinnamate dioxygenase ferredoxin reductase component: JMUB5695_00800, JMUB5695_02445.
* Reduced rubredoxin + Alkane => Primary alcohol + Oxidized rubredoxin. Alkane + 2 Reduced rubredoxin + Oxygen + 2 H+ <=> 2 Oxidized rubredoxin + Primary alcohol + H2O (R02281, EC 1.14.15.3). Catalysed by alkane 1-monooxygenase: JMUB5695_03645.

[Modules complete in this genome]
* beta-Oxidation, acyl-CoA synthesis (M00086)
* beta-Oxidation (M00087)
